One subsystem of Gut microbiome atlas model msp_0918, a genome-scale metabolic model of unclassified Prevotella (metagenomic species pangenome msp_0918): 4 reactions.
The model file names no subsystems; reactions are grouped by the subsystem or pathway that their identifiers have in BiGG, VMH, KEGG or MetaCyc, so a group may be only a fragment of its pathway.

reaction | equation | compartment | EC | gene rule | PMID
L-Aspartate 1-carboxy-lyase | L-Aspartate + H+ -> CO2 + beta-Alanine | cytosol | 4.1.1.11, 4.1.1.15 | - | -
(R)-Pantoate:beta-alanine ligase (AMP-forming) | ATP + beta-Alanine + Pantoate -> PPi + AMP + PAN | cytosol | 6.3.2.1 | - | -
beta-Aminopropion aldehyde:NAD+ oxidoreductase | H2O + NAD + 3-Aminopropanal -> NADH + 2 H+ + beta-Alanine | cytosol | 1.2.1.3 | - | -
Propanoyl-CoA:(acceptor) 2,3-oxidoreductase | Acrylyl-CoA + FADH2 -> FAD + Propionyl-CoA | cytosol | 1.3.99.3 | - | -

Subsystem: beta-Alanine metabolism